5-methoxycarbonylmethyl-2-thiouridine-tRNA biosynthesis in Saccharomyces kudriavzevii IFO 1802

Class: tRNA modification. Proteins placed by automatic annotation (unreviewed entries).

Member: tRNA carboxymethyluridine synthase (EC 2.3.1.311). Genes: YPL086C (SKUD_205816, J6EGF2)
  uridine(34) in tRNA + acetyl-CoA + S-adenosyl-L-methionine + H2O = 5-(carboxymethyl)uridine(34) in tRNA + 5'-deoxyadenosine + L-methionine + CoA + 2 H(+) [RHEA:61020]
Other members. Genes: YNL119W (SKUD_192202, J4TSV8), YIL008W (SKUD_190905, J5P883), YHR111W (SKUD_202408, J5PVD1), YHR187W (SKUD_155302, J5RK38), YLR384C (SKUD_164302, J8TR90)
